Nucleotide salvage pathway in Lactobacillus agilis UMNLA4
Subsystem of AGORA2 Lactobacillus agilis UMNLA4, a genome-scale metabolic model of Lactobacillus agilis UMNLA4, version 2.01. It holds 4 reactions and 4 genes.
Reactions are grouped by the subsystem they have in other AGORA2 strains.

1. Adenine Phosphoribosyltransferase (ADPT), EC 2.4.2.7, 2.4.2.8
   Adenine + 5-Phospho-alpha-D-ribose 1-diphosphate → AMP + Diphosphate  (cytoplasm)
   Genes: AYP72_RS08480

2. Guanine Phosphoribosyltransferase (GUAPRT), EC 2.4.2.22, 2.4.2.7, 2.4.2.8
   Guanine + 5-Phospho-alpha-D-ribose 1-diphosphate → GMP + Diphosphate  (cytoplasm)
   Genes: AYP72_RS06520

3. Hypoxanthine Phosphoribosyltransferase (Hypoxanthine) (HXPRT), EC 2.4.2.8
   Hypoxanthine + 5-Phospho-alpha-D-ribose 1-diphosphate → IMP + Diphosphate  (cytoplasm)
   Genes: AYP72_RS06520

4. uracil phosphoribosyltransferase (UPPRT), EC 2.4.2.9
   5-Phospho-alpha-D-ribose 1-diphosphate + uracil → Diphosphate + UMP  (cytoplasm)
   Genes: (AYP72_RS00065 or AYP72_RS07105) and AYP72_RS07105

Genes: AYP72_RS08480, AYP72_RS06520, AYP72_RS00065, AYP72_RS07105